A KEGG organism pathway
Organism: Shewanella yunxiaonensis (Prokaryotes > Bacteria > other Gammaproteobacteria > Shewanella)
Derived from the reference map by orthology, which does not show that the pathway is active here.

[Reactions]
- L-Tyrosine <=> 3-(4-Hydroxyphenyl)pyruvate. L-Tyrosine + 2-Oxoglutarate <=> 3-(4-Hydroxyphenyl)pyruvate + L-Glutamate (R00734, EC 2.6.1.1, 2.6.1.57, 2.6.1.9). Catalysed by aspartate aminotransferase: KDN34_08960; histidinol-phosphate aminotransferase: KDN34_09635, KDN34_12690; aromatic-amino-acid transaminase: KDN34_08810.
- Prephenate => 3-(4-Hydroxyphenyl)pyruvate. Prephenate + NAD+ <=> 3-(4-Hydroxyphenyl)pyruvate + CO2 + NADH + H+ (R01728, EC 1.3.1.12). Catalysed by chorismate mutase / prephenate dehydrogenase: tyrA (KDN34_11855).

The pathway described above: Novobiocin biosynthesis - Shewanella yunxiaonensis
KEGG pathway syk00401
Class: Metabolism > Biosynthesis of other secondary metabolites
